One subsystem of iMT1026V3 (YeastsModels), a genome-scale metabolic model of Komagataella phaffii GS115: 60 reactions and 47 genes.

- H2O + Phosphatidylcholine, yeast-specific => H+ + Average fatty acid + 1-Acyl-sn-glycerol-3-phosphocholine, yeast-specific in the extracellular space. phospholipase B (phosphatidylcholine), yeast-specific (extracellular) (EC 3.1.1.4), encoded by PAS_chr4_0153 or PAS_chr2-1_0466.
- H2O + 1-Acyl-sn-glycerol-3-phosphocholine, yeast-specific => H+ + Average fatty acid + sn-glycero-3-Phosphocholine in the extracellular space. phospholipase B (1-Acyl-sn-glycerol-3-phosphocholine), yeast-specific (extracellular), encoded by PAS_chr4_0153 or PAS_chr1-1_0009.
- ATP + 1D-myo-Inositol 1,3,4,5-tetrakisphosphate => ADP + H+ + 1D-myo-Inositol 1,3,4,5,6-pentakisphosphate in the nucleus. inositol-1,3,4,5-triphosphate 6-kinase, nucleus, encoded by PAS_chr1-4_0293.
- H+ + CTP + Phosphatidate, yeast-specific <=> Diphosphate + CDP-diacylglycerol in the mitochondria. CDP-Diacylglycerol synthetase, yeast-specific, mitochondrial (EC 2.7.7.41), encoded by PAS_chr2-2_0044.
- L-Serine + CDP-diacylglycerol => H+ + CMP + phosphatidylserine, yeast-specific in the mitochondria. phosphatidylserine synthase, yeast-specific, mitochondrial, encoded by PAS_chr1-1_0420.
- H+ + phosphatidylserine, yeast-specific => CO2 + phosphatidylethanolamine, yeast-specific in the mitochondria. phosphatidylserine decarboxylase, yeast-specific, mitochondrial (EC 4.1.1.65), encoded by PAS_chr1-4_0019.
- Glycerol 3-phosphate + CDP-diacylglycerol <=> H+ + CMP + Phosphatidylglycerophosphate, yeast-specific in the mitochondria. CDP-diacylglycerol--serine O-phosphatidyltransferae, yeast-specific, mitochondrial (EC 2.7.8.5), encoded by PAS_chr1-3_0238.
- H2O + Phosphatidylglycerophosphate, yeast-specific => Phosphate + Phosphatidylglycerol, yeast-specific in the mitochondria. phosphatidylglycerol phosphate phosphatase A, yeast-specific, mitochondrial (EC 3.1.3.27), no gene assigned.
- CDP-diacylglycerol + Phosphatidylglycerol, yeast-specific => H+ + CMP + Cardiolipin, yeast-specific in the mitochondria. cardiolipin synthase, yeast-specific, mitochondrial (EC 2.7.8.-), encoded by PAS_chr3_0570.
- H2O + Cardiolipin, yeast-specific => H+ + Monolysocardiolipin + Average fatty acid in the mitochondria. cardiolipin acylhydrolase (EC 3.1.1.-), encoded by PAS_chr2-1_0786 or PAS_chr2-1_0242.
- Average acyl-CoA + Monolysocardiolipin => CoA + Cardiolipin, yeast-specific in the mitochondria. monolysocardiolipin acyltransferase (EC 2.3.1.-), encoded by PAS_chr3_0845.
- 2 H2O + phosphatidyl-1D-myo-inositol, yeast-specific => 2 H+ + 2 Average fatty acid + sn-Glycero-3-phospho-1-inositol in the extracellular space. phospholipase B (phosphatidylinositol), yeast-specific (extracellular), encoded by PAS_chr4_0153.
- H2O + Dihydroxyacetone phosphate => Phosphate + Dihydroxyacetone in the cytosol. alkaline phosphatase (EC 3.1.3.1), encoded by PAS_chr2-2_0034.
- H2O + Dihydroxyacetone phosphate => Phosphate + Dihydroxyacetone in the vacuole. alkaline phosphatase (EC 3.1.3.1), encoded by PAS_chr2-2_0084.
- H+ + phosphatidylserine, yeast-specific => CO2 + phosphatidylethanolamine, yeast-specific in the vacuole. phosphatidylserine decarboxylase, yeast-specific, vacuolar (EC 4.1.1.65), encoded by PAS_chr3_1127.
- H2O + Phosphatidate, yeast-specific => Phosphate + 1,2-Diacylglycerol, yeast-specific in the endoplasmic Reticulum. diacylglycerol pyrophosphate phosphatase, yeast-specific (EC 3.1.3.4), encoded by PAS_chr3_0072 or PAS_chr3_0512.
- Dihydroxyacetone phosphate + Average acyl-CoA => CoA + 1-Acyl-glycerone 3-phosphate, yeast-specific in the cytosol. glycerol 3-phosphate acyltransferase (glycerone phosphate), yeast-specific (EC 2.3.1.42), encoded by PAS_chr1-3_0081 or PAS_chr3_0073.
- H+ + NADPH + 1-Acyl-glycerone 3-phosphate, yeast-specific => NADP + 1-Acyl-sn-glycerol 3-phosphate in the cytosol. acyldihydroxyacetonephosphate reductase, yeast-specific (EC 1.1.1.101), encoded by PAS_chr2-2_0063.
- Glycerol 3-phosphate + 1-Acyl-sn-glycerol 3-phosphate => Phosphate + 1-Acyl-sn-glycero-3-phosphoglycerol in the cytosol. 1-acyl-sn-glycero-3-phosphoglycerol O-acyltransferase, no gene assigned. Closed in the default model.
- Average acyl-CoA + 1-Acyl-sn-glycero-3-phosphoglycerol <=> CoA + Phosphatidylglycerol, yeast-specific in the cytosol. acyl-CoA:1-acyl-sn-glycero-3-phosphoglycerol O-acyltransferase (EC 2.3.1.-), no gene assigned.
- H2O + Phosphatidylglycerol, yeast-specific => H+ + Glycerol 3-phosphate + 1,2-Diacylglycerol, yeast-specific in the cytosol. Phosphatidylglycerol cholinephosphohydrolase (EC 3.1.4.3), encoded by PAS_chr4_0700.
- H2O + 1,2-Diacylglycerol, yeast-specific => H+ + Average fatty acid + Monoacylglycerol in the cytosol. Diacylglycerol acyl-hydrolase (EC 3.1.1.3), encoded by PAS_chr2-1_0279 or PAS_chr2-1_0794.
- H2O + Monoacylglycerol => H+ + Glycerol + Average fatty acid in the cytosol. Monoacylglycerol hydrolase, encoded by PAS_chr2-1_0279 or PAS_chr2-1_0794.
- S-Adenosyl-L-methionine + 1,2-Diacylglycerol, yeast-specific => H+ + 5-Methylthioadenosine + Diacylglycerylhomoserine in the cytosol. S-adenosyl-L-methionine:1,2-diacyl-sn-glycerol 3-amino-3-carboxypropyltransferase, encoded by PAS_chr2-2_0286.
- 1,2-Diacylglycerol, yeast-specific + CDP-choline => H+ + CMP + Phosphatidylcholine, yeast-specific in the cytosol. diacylglycerol cholinephosphotransferase, yeast-specific (EC 2.7.8.2), encoded by PAS_chr2-2_0357.
- H2O + Phosphatidylcholine, yeast-specific => H+ + Average fatty acid + 1-Acyl-sn-glycerol-3-phosphocholine, yeast-specific in the cytosol. phospholipase A2 (EC 3.1.1.5), encoded by PAS_chr4_0153 or PAS_chr2-1_0466.
- H2O + 1-Acyl-sn-glycerol-3-phosphocholine, yeast-specific => H+ + sn-glycero-3-Phosphocholine + Average fatty acid in the cytosol. lysophospholipase (EC 3.1.1.5), encoded by PAS_chr1-1_0009 or PAS_chr4_0153.
- Average acyl-CoA + 1-Acyl-sn-glycerol-3-phosphocholine, yeast-specific => CoA + Phosphatidylcholine, yeast-specific in the cytosol. Lyso-phosphatidylcholine acyltransferase acyltransferase, yeast-specific (EC 2.3.1.23), encoded by PAS_chr3_0271.
- H2O + Phosphatidylcholine, yeast-specific => H+ + Choline phosphate + 1,2-Diacylglycerol, yeast-specific in the cytosol. pyruvate carboxylase (EC 3.1.4.3), encoded by PAS_chr4_0700.
- 1,2-Diacylglycerol, yeast-specific + CDP-ethanolamine <=> H+ + CMP + phosphatidylethanolamine, yeast-specific in the cytosol. Ethanolaminephosphotransferase, yeast-specific (EC 2.7.8.1), encoded by PAS_chr2-2_0357.
- H2O + phosphatidylethanolamine, yeast-specific => H+ + Average fatty acid + 1-Acyl-sn-glycero-3-phosphoethanolamine in the cytosol. Phosphlipase A (phosphatidylethanolamine) (EC 3.1.1.4), encoded by PAS_chr4_0153.
- H2O + 1-Acyl-sn-glycero-3-phosphoethanolamine => H+ + Average fatty acid + sn-glycero-3-Phosphoethanolamine in the cytosol. Lysophospholipase L (acyl-glycerophosphoethanolamine) (EC 3.1.1.5), encoded by PAS_chr4_0153 or PAS_chr1-1_0009.
- H2O + sn-glycero-3-Phosphoethanolamine => H+ + Glycerol 3-phosphate + Ethanolamine in the cytosol. Glycerophosphodiester phosphodiesterase (Glycerophosphoethanolamine) (EC 3.1.4.46), encoded by PAS_chr3_0305.
- ATP + Ethanolamine => H+ + ADP + Ethanolamine phosphate in the cytosol. Ethanolamine kinase (EC 2.7.1.82), encoded by PAS_chr1-4_0390.
- H+ + CTP + Ethanolamine phosphate => Diphosphate + CDP-ethanolamine in the cytosol. phosphoethanolamine cytidyltransferase (EC 2.7.7.14), encoded by PAS_chr4_0408.
- Glycerol 3-phosphate + Average acyl-CoA => CoA + 1-Acyl-sn-glycerol 3-phosphate in the cytosol. glycerol 3-phosphate acyltransferase (glycerol 3-phosphate), yeast-specific (EC 2.3.1.15), encoded by PAS_chr1-3_0081 or PAS_chr3_0073.
- Average acyl-CoA + 1-Acyl-sn-glycerol 3-phosphate => CoA + Phosphatidate, yeast-specific in the cytosol. 1-Acyl-glycerol-3-phosphate acyltransferase, yeast-specific (EC 2.3.1.51), encoded by PAS_chr1-3_0156 or PAS_chr3_0271.
- ATP + Phosphatidate, yeast-specific => ADP + diacylglycerol pyrophosphate, yeast-specific in the cytosol. phosphatidate kinase, yeast-specific, no gene assigned.
- H2O + diacylglycerol pyrophosphate, yeast-specific => H+ + Phosphate + Phosphatidate, yeast-specific in the cytosol. lipid phosphate phosphatase, yeast-specific, encoded by PAS_chr1-1_0498 or PAS_chr3_0198.
- H2O + Phosphatidate, yeast-specific => Phosphate + 1,2-Diacylglycerol, yeast-specific in the cytosol. diacylglycerol pyrophosphate phosphatase, yeast-specific (EC 3.1.3.4), encoded by PAS_chr1-1_0498 or PAS_chr3_0198 or PAS_chr3_0512.
- H+ + CTP + Phosphatidate, yeast-specific <=> Diphosphate + CDP-diacylglycerol in the cytosol. CDP-Diacylglycerol synthetase, yeast-specific (EC 2.7.7.41), encoded by PAS_chr2-2_0044.
- myo-Inositol + CDP-diacylglycerol => H+ + CMP + phosphatidyl-1D-myo-inositol, yeast-specific in the cytosol. phosphatidylinositol synthase, yeast-specific (EC 2.7.8.11), encoded by PAS_chr2-1_0695.
- ATP + phosphatidyl-1D-myo-inositol, yeast-specific => H+ + ADP + 1-Phosphatidyl-1D-myo-inositol 3-phosphate in the cytosol. 1-phosphatidylinositol 3-kinase, yeast-specific (EC 2.7.1.137), encoded by PAS_chr2-1_0557 or PAS_chr4_0478.
- ATP + 1-Phosphatidyl-1D-myo-inositol 3-phosphate => H+ + ADP + 1-Phosphatidyl-1D-myo-inositol 3,5-bisphosphate in the cytosol. phosphatidylinositol-3-phosphate 5-kinase, yeast-specfic, encoded by PAS_chr2-2_0402.
- ATP + phosphatidyl-1D-myo-inositol, yeast-specific => H+ + ADP + 1-Phosphatidyl-1D-myo-inositol 4-phosphate in the cytosol. phosphatidylinositol 4-kinase, yeast-specific (EC 2.7.1.67), encoded by PAS_chr1-4_0380 or PAS_chr1-3_0100.
- ATP + 1-Phosphatidyl-1D-myo-inositol 4-phosphate => H+ + ADP + 1-Phosphatidyl-D-myo-inositol 4,5-bisphosphate, yeast-specific in the cytosol. phosphatidylinositol-4-phosphate 5-kinase, yeast-specfic (EC 2.7.1.68), encoded by PAS_chr1-1_0457.
- H2O + 1-Phosphatidyl-D-myo-inositol 4,5-bisphosphate, yeast-specific => H+ + 1,2-Diacylglycerol, yeast-specific + 1D-myo-Inositol 1,4,5-trisphosphate in the cytosol. 1-phosphatidylinositol-4,5-bisphosphate phosphodiesterase, yeast-specific (EC 3.1.4.11), encoded by PAS_chr4_0700.
- H2O + 1-Phosphatidyl-D-myo-inositol 4,5-bisphosphate, yeast-specific => Phosphate + 1-Phosphatidyl-1D-myo-inositol 4-phosphate in the cytosol. 1-phosphatidylinositol-4,5-bisphosphate 5-phosphatase, yeast-specific (EC 3.1.3.36), encoded by PAS_chr1-3_0235 or PAS_chr2-1_0424 or PAS_chr2-1_0178.
- L-Serine + CDP-diacylglycerol => H+ + CMP + phosphatidylserine, yeast-specific in the cytosol. phosphatidylserine synthase, yeast-specific (EC 2.7.8.8), encoded by PAS_chr1-1_0420.
- Average acyl-CoA + 1-Acyl-sn-glycero-3-phosphoethanolamine => CoA + phosphatidylethanolamine, yeast-specific in the cytosol. Acyl-CoA:1-acyl-sn-glycero-3-phosphoethanolamine O-acyltransferase (EC 2.3.1.23), encoded by PAS_chr3_0271.
- H2O + phosphatidylethanolamine, yeast-specific => H+ + Phosphatidate, yeast-specific + Ethanolamine in the cytosol. Phosphatidylethanolamine phosphatidohydrolase (EC 3.1.4.3), encoded by PAS_chr3_0646.
- H2O + phosphatidylethanolamine, yeast-specific => H+ + Ethanolamine phosphate + 1,2-Diacylglycerol, yeast-specific in the cytosol. Phosphatidylethanolamine ethanolaminephosphohydrolase (EC 3.1.4.3), encoded by PAS_chr4_0700.
- S-Adenosyl-L-methionine + phosphatidylethanolamine, yeast-specific => H+ + S-Adenosyl-L-homocysteine + Phosphatidyl-N-methylethanolamine, yeast-specific in the cytosol. phosphatidylethanolamine N-methyltransferase, yeast-specific (EC 2.1.1.17), encoded by PAS_chr1-4_0093.
- S-Adenosyl-L-methionine + Phosphatidyl-N-methylethanolamine, yeast-specific => H+ + S-Adenosyl-L-homocysteine + Phosphatidyl-N-dimethylethanolamine in the cytosol. methylene-fatty-acyl-phospholipid synthase, yeast-specific (EC 2.1.1.71), encoded by PAS_chr3_0859 or PAS_chr1-4_0093.
- S-Adenosyl-L-methionine + Phosphatidyl-N-dimethylethanolamine => H+ + S-Adenosyl-L-homocysteine + Phosphatidylcholine, yeast-specific in the cytosol. Phosphatidyl-N-methylethanolamine N-methyltransferase, yeast-specific (EC 2.1.1.71), encoded by PAS_chr3_0859 or PAS_chr1-4_0093.
- H2O + Phosphatidylcholine, yeast-specific => H+ + Choline + Phosphatidate, yeast-specific in the cytosol. phospholipase D, yeast-specific (EC 3.1.4.4), encoded by PAS_chr3_0646.
- ATP + Choline => H+ + ADP + Choline phosphate in the cytosol. Choline kinase (EC 2.7.1.32), encoded by PAS_chr1-4_0390.
- H+ + CTP + Choline phosphate => Diphosphate + CDP-choline in the cytosol. choline phosphate cytididyltransferase (EC 2.7.7.15), encoded by PAS_chr2-2_0401.
- H2O + 1D-myo-Inositol 1-phosphate => Phosphate + myo-Inositol in the cytosol. myo-inositol 1-phosphatase (EC 3.1.3.25), encoded by PAS_chr4_0730.
- H+ + phosphatidylserine, yeast-specific => CO2 + phosphatidylethanolamine, yeast-specific in the Golgi Apparatus. phosphatidylserine decarboxylase, yeast-specific, Golgi (EC 4.1.1.65), encoded by PAS_chr3_1127.

Genes: PAS_chr2-1_0279, PAS_chr2-1_0794, PAS_chr4_0153, PAS_chr2-1_0466, PAS_chr1-1_0009, PAS_chr1-4_0293, PAS_chr2-2_0044, PAS_chr1-1_0420, PAS_chr2-2_0402, PAS_chr1-1_0498, PAS_chr3_0198, PAS_chr2-2_0034, PAS_chr2-2_0084, PAS_chr3_0305, PAS_chr4_0700, PAS_chr3_0646, PAS_chr3_0271, PAS_chr3_0845, PAS_chr2-1_0786, PAS_chr2-1_0242, PAS_chr2-2_0286, PAS_chr3_1127, PAS_chr1-3_0238, PAS_chr1-3_0156, PAS_chr2-2_0401, PAS_chr1-4_0390, PAS_chr3_0570, PAS_chr2-2_0357, PAS_chr3_0512, PAS_chr3_0072, PAS_chr1-3_0081, PAS_chr3_0073, PAS_chr4_0730, PAS_chr4_0408, PAS_chr1-4_0093, PAS_chr1-3_0235, PAS_chr2-1_0424, PAS_chr2-1_0178, PAS_chr2-1_0557, PAS_chr4_0478, PAS_chr2-1_0695, PAS_chr3_0859, PAS_chr1-4_0019, PAS_chr2-2_0063, PAS_chr1-4_0380, PAS_chr1-3_0100, PAS_chr1-1_0457

Subsystem: Phospholipid Metabolism